One subsystem of AGORA2 Paeniclostridium sordellii W2967, a genome-scale metabolic model of Paeniclostridium sordellii W2967, version 2.01: 8 reactions and 12 genes.
Reactions are grouped by the subsystem they have in other AGORA2 strains.

1. glutamate racemase, EC 5.1.1.3
   D-Glutamate ⇌ L-glutamate  (cytoplasm)
   Genes: Paeniclostridium_sordellii_W2967__.RAST.CDS.3184
   MetaNetX MNXR31606

2. L-Alanine Transaminase, EC 2.6.1.2
   2-Oxoglutarate + L-alanine ⇌ L-glutamate + Pyruvate  (cytoplasm)
   Rhea 19456; KEGG R00258; MetaNetX MNXR95698

3. Glutamine Synthetase, EC 6.3.1.2
   ATP + L-glutamate + Ammonium → ADP + L-glutamine + H+ + phosphate  (cytoplasm)
   Genes: Paeniclostridium_sordellii_W2967__.RAST.CDS.2253
   Rhea 16172; KEGG R00253; MetaNetX MNXR100024

4. glutaminase, EC 1.4.1.13, 1.4.7.1, 3.5.1.2, 3.5.1.38, 4.3.3.6, 6.3.4.2, 6.3.5.2, 6.3.5.4, 6.3.5.5
   L-glutamine + H2O → L-glutamate + Ammonium  (cytoplasm)
   Genes: Paeniclostridium_sordellii_W2967__.RAST.CDS.298 or Paeniclostridium_sordellii_W2967__.RAST.CDS.2729
   Rhea 15892; KEGG R00256; MetaNetX MNXR100030

5. Glutamate Decarboxylase, EC 4.1.1.15
   L-glutamate + H+ → 4-Aminobutanoate + CO2  (cytoplasm)
   Genes: Paeniclostridium_sordellii_W2967__.RAST.CDS.2507 or Paeniclostridium_sordellii_W2967__.RAST.CDS.2505 or Paeniclostridium_sordellii_W2967__.RAST.CDS.1796 or Paeniclostridium_sordellii_W2967__.RAST.CDS.1794 or Paeniclostridium_sordellii_W2967__.RAST.CDS.2525
   Rhea 17788; KEGG R00261; MetaNetX MNXR95942

6. glutamate dehydrogenase (NAD), EC 1.4.1.4
   L-glutamate + H2O + NAD+ → 2-Oxoglutarate + H+ + NADH + Ammonium  (cytoplasm)
   Genes: Paeniclostridium_sordellii_W2967__.RAST.CDS.2925
   MetaNetX MNXR82979

7. L-Glutamate:NADP+ oxidoreductase (transaminating), EC 1.4.1.13
   2 L-glutamate + NADP+ ⇌ 2-Oxoglutarate + L-glutamine + H+ + NADPH  (cytoplasm)
   Genes: Paeniclostridium_sordellii_W2967__.RAST.CDS.3063 and Paeniclostridium_sordellii_W2967__.RAST.CDS.2241
   MetaNetX MNXR31609

8. 1-pyrroline-5-carboxylate dehydrogenase, EC 1.5.1.12
   1-Pyrroline-5-carboxylate + 2 H2O + NAD+ → L-glutamate + H+ + NADH  (cytoplasm)
   MetaNetX MNXR69619

Genes: Paeniclostridium_sordellii_W2967__.RAST.CDS.2253, Paeniclostridium_sordellii_W2967__.RAST.CDS.2507, Paeniclostridium_sordellii_W2967__.RAST.CDS.2505, Paeniclostridium_sordellii_W2967__.RAST.CDS.1796, Paeniclostridium_sordellii_W2967__.RAST.CDS.1794, Paeniclostridium_sordellii_W2967__.RAST.CDS.2525, Paeniclostridium_sordellii_W2967__.RAST.CDS.2925, Paeniclostridium_sordellii_W2967__.RAST.CDS.298, Paeniclostridium_sordellii_W2967__.RAST.CDS.2729, Paeniclostridium_sordellii_W2967__.RAST.CDS.3063, Paeniclostridium_sordellii_W2967__.RAST.CDS.2241, Paeniclostridium_sordellii_W2967__.RAST.CDS.3184

Subsystem: Glutamate metabolism